Oxidoreductases: acting on NADH or NADPH (EC 1.6) in the metabolic network bigg_iML1515 of Escherichia coli (strain K12)

- NADH dehydrogenase (demethylmenaquinone-8 & 0 protons) (NADH9): NADH + H(+) + 2-demethylmenaquinone-8 => NAD(+) + 2-demethylmenaquinol-8 [cytoplasm]. Genes: yieF or kefF or wrbA or ndh. EC 1.6.5.2
- NADPH Quinone Reductase (Ubiquinone-8) (NADPHQR2): ubiquinone-8 + NADPH + H(+) => ubiquinol-8 + NADP(+) [cytoplasm]. Genes: mdaB. EC 1.6.5.2
- NADPH Quinone Reductase (2-Demethylmenaquinone-8) (NADPHQR4): NADPH + H(+) + 2-demethylmenaquinone-8 => NADP(+) + 2-demethylmenaquinol-8 [cytoplasm]. Genes: mdaB. EC 1.6.5.2
- NAD transhydrogenase (NADTRHD): NAD(+) + NADPH => NADH + NADP(+) [cytoplasm]. Genes: sthA. EC 1.6.1.1
- NADH dehydrogenase (ubiquinone-8 ) (NADH5): NADH + ubiquinone-8 + H(+) => ubiquinol-8 + NAD(+) [cytoplasm]. Genes: yieF or kefF or wrbA or ndh. EC 1.6.5.2, 1.6.5.9
